Protein homeostasis > ubiquitin-proteasome system > ubiquitin-fold protein conjugation > Cullin-based ubiquitylation complexes > CUL3-BTB E3 ubiquitin ligase complexes > BTB/POZ substrate adaptor activities > substate adaptor (FBL)
Fragaria vesca, MapMan bin assignment (PLAZA 5.0)

Identifier: 19.2.2.8.2.2.3
Parent bin: Protein homeostasis > ubiquitin-proteasome system > ubiquitin-fold protein conjugation > Cullin-based ubiquitylation complexes > CUL3-BTB E3 ubiquitin ligase complexes > BTB/POZ substrate adaptor activities

Genes assigned to this bin (1):
- FvH4_6g18170
